Virion - Hepatitis viruses - Osmerus eperlanus (European smelt)
KEGG pathway oep03272
Organism: Osmerus eperlanus (European smelt) (Eukaryotes > Animals > Fishes > other Teleostei)
Genes are placed on KEGG's reference pathway by orthology. The organism may not use every step.
Class: Genetic Information Processing > Information processing in viruses

Genes
- 134007723: dipeptidyl peptidase 4-like [K01278; EC 3.4.14.5]
- fap (134017880): (RefSeq) dipeptidyl peptidase 4 [K01278; EC 3.4.14.5]
- 134035265: melanoma receptor tyrosine-protein kinase-like [K04361; EC 2.7.10.1]
- egfra (134036970): (RefSeq) epidermal growth factor receptor [K04361; EC 2.7.10.1]
- cldng (134007130): claudin-like protein ZF-A9 [K06087]
- cldn7a (134009849): claudin-7-A [K06087]
- 134011351: claudin-18-like [K06087]
- cldn5a (134011974): claudin 5a [K06087]
- cldn26 (134015425): putative claudin-24 [K06087]
- cldn8.1 (134018334): claudin-8 [K06087]
- 134024624: claudin-20 [K06087]
- 134029321: claudin-4-like [K06087]
- 134033707: claudin-23-like [K06087]
- 134033708: claudin-23-like [K06087]
- 134039231: claudin-3-like [K06087]
- si:ch73-61d6.3 (134013112): occludin [K06088]
- oclna (134038862): occludin [K06088]
- hspg2 (134018720): basement membrane-specific heparan sulfate proteoglycan core protein [K06255]
- cd9a (134021154): (RefSeq) CD9 molecule a isoform X1 [K06460]
- cd9b (134037435): (RefSeq) CD9 molecule b isoform X1 [K06460]
- cd63 (134018760): (RefSeq) CD63 antigen [K06497]
- 134021607: CD81 antigen-like [K06508]
- 134028543: CD81 antigen-like [K06508]
- lamp1a (134007707): (RefSeq) lysosome-associated membrane glycoprotein 1a [K06528]
- lamp1b (134017213): (RefSeq) lysosome-associated membrane glycoprotein 1b [K06528]
- lamp2 (134032918): (RefSeq) lysosome-associated membrane glycoprotein 2 isoform X1 [K06528]
- epcam (134022380): (RefSeq) epithelial cell adhesion molecule [K06737]
- tsg101a (134021301): (RefSeq) tumor susceptibility 101a [K12183]
- 134018392: charged multivesicular body protein 4b-like [K12194]
- chmp4ba (134027974): (RefSeq) charged multivesicular body protein 4b [K12194]
- vps4a (134020896): (RefSeq) vacuolar protein sorting-associated protein 4A [K12196]
- vps4b (134037152): (RefSeq) vacuolar protein sorting-associated protein 4B isoform X1 [K12196]
- chmp1a (134020898): (RefSeq) charged multivesicular body protein 1a [K12197]
- 134032393: charged multivesicular body protein 1B2 isoform X1 [K12197]
- 134039802: charged multivesicular body protein 1b [K12197]
- pdcd6ip (134040729): (RefSeq) programmed cell death 6-interacting protein isoform X1 [K12200]
- ldlrb (134009168): (RefSeq) low-density lipoprotein receptor 1 [K12473]
- ldlra (134015510): (RefSeq) low density lipoprotein receptor a [K12473]
- scarb1 (134038636): (RefSeq) scavenger receptor class B member 1 isoform X1 [K13885]
- slc10a1 (134024493): solute carrier family 10 (sodium/bile acid cotransporter), member 1 [K14341]
- 134026952: solute carrier family 10 (sodium/bile acid cotransporter), member 1 [K14341]
- chmp7 (134012089): (RefSeq) charged multivesicular body protein 7 isoform X1 [K15053]
- ist1 (134027809): vacuolar protein sorting-associated protein IST1 [K19476]
